# Exopolysaccharide biosynthesis - Salinirubellus salinus
KEGG pathway ssai00543
Organism: Salinirubellus salinus (Prokaryotes > Archaea > Methanobacteriota > Salinirubellus)
The steps and any description are KEGG's general ones. This genome's genes are matched to them by orthology.
Class: Metabolism > Glycan biosynthesis and metabolism

Genes:
  cysE (N0B31_07355): serine O-acetyltransferase [K00640; EC 2.3.1.30]
